UMP biosynthesis via salvage pathway in Hymenobacter gelipurpurascens

Class: Pyrimidine metabolism. Proteins placed by automatic annotation (unreviewed entries).

Other members. Genes: SAMN06265337_2822 (A0A212UBB5)
